Pathway: RNA polymerase - Clostridium scatologenes
KEGG pathway csq03020
Organism: Clostridium scatologenes (Prokaryotes > Bacteria > Clostridia > Clostridium)
Projected from a reference pathway through KEGG orthologs, so not all of it need apply to this organism.
Class: Genetic Information Processing > Transcription

[Genes]
CSCA_4278: DNA-directed RNA polymerase, beta subunit [K03043; EC 2.7.7.6]
CSCA_4279: DNA-directed RNA polymerase, beta' subunit [K03046; EC 2.7.7.6]
CSCA_4315: DNA-directed RNA polymerase, alpha subunit [K03040; EC 2.7.7.6]
CSCA_2844: DNA-directed RNA polymerase, omega subunit [K03060; EC 2.7.7.6]
